Vancomycin resistance - Metapseudomonas furukawaii
KEGG pathway pfuw01502
Organism: Metapseudomonas furukawaii (Prokaryotes > Bacteria > other Gammaproteobacteria > Metapseudomonas)
Projected from a reference pathway through KEGG orthologs, so not all of it need apply to this organism.
Class: Human Diseases > Drug resistance: antimicrobial

Genes:
- KF707C_10010: phospho-N-acetylmuramoyl-pentapeptide-transferase [K01000; EC 2.7.8.13]
- KF707C_51830: alanine racemase [K01775; EC 5.1.1.1]
- KF707C_55540: alanine racemase [K01775; EC 5.1.1.1]
- KF707C_10060: D-alanine-D-alanine ligase [K01921; EC 6.3.2.4]
- KF707C_10000: UDP-N-acetylmuramoylalanyl-D-glutamyl-2,6-diaminopimelate-D-alanyl-D-alanine ligase [K01929; EC 6.3.2.10]
- KF707C_10040: UDP-N-acetylglucosamine-N-acetylmuramyl-(pentapeptide) pyrophosphoryl-undecaprenol N-acetylglucosamine transferase [K02563; EC 2.4.1.227]
